A KEGG organism pathway
Organism: Spirosoma endbachense (Prokaryotes > Bacteria > Bacteroidota > Spirosoma)
Genes are placed on KEGG's reference pathway by orthology. The organism may not use every step.

Reaction sequence 1
1. UDP-glucose => UDP-glucuronate. UDP-glucose + H2O + 2 NAD+ <=> UDP-glucuronate + 2 NADH + 2 H+ (R00286, EC 1.1.1.22). Catalysed by UDPglucose 6-dehydrogenase: GJR95_21255.
2. UDP-glucuronate <=> UDP-D-galacturonate (R01385, EC 5.1.3.6). Catalysed by UDP-glucuronate 4-epimerase: GJR95_15575.

Further reactions
* beta-D-Glucuronoside => D-Glucuronate. H2O + beta-D-Glucuronoside <=> D-Glucuronate + Alcohol (R01478, EC 3.2.1.31). Catalysed by beta-glucuronidase: GJR95_09340, uidA (GJR95_37790).
* L-Gulonate <=> L-Gulono-1,4-lactone. L-Gulono-1,4-lactone + H2O <=> L-Gulonate (R02933, EC 3.1.1.17). Catalysed by gluconolactonase: GJR95_03470, GJR95_21665, GJR95_22180, GJR95_30415, GJR95_34275.
* L-Ribulose 5-phosphate <=> D-Xylulose 5-phosphate (R05850, EC 5.1.3.4). Catalysed by L-ribulose-5-phosphate 4-epimerase: araD (GJR95_41305).
* myo-Inositol => D-Glucuronate. myo-Inositol + Oxygen <=> D-Glucuronate + H2O (R01184, EC 1.13.99.1). Catalysed by inositol oxygenase: GJR95_27705.
* D-Glucuronolactone <=> D-Glucarate. D-Glucuronolactone + NAD+ + 2 H2O <=> D-Glucarate + NADH + H+ (R02957, EC 1.2.1.3). Catalysed by aldehyde dehydrogenase (NAD+): GJR95_06730, GJR95_12265.
* D-Glucarate <=> 5-Dehydro-4-deoxy-D-glucarate. D-Glucarate <=> 5-Dehydro-4-deoxy-D-glucarate + H2O (R02752, EC 4.2.1.40). Catalysed by glucarate dehydratase: GJR95_03495, GJR95_26810.
* 2,5-Dioxopentanoate <=> 2-Oxoglutarate. 2,5-Dioxopentanoate + NADP+ + H2O <=> 2-Oxoglutarate + NADPH + H+ (R00264, EC 1.2.1.26, 1.2.1.3). Catalysed by aldehyde dehydrogenase (NAD+): GJR95_06730, GJR95_12265; 2,5-dioxopentanoate dehydrogenase: GJR95_06315.
* 5-Dehydro-4-deoxy-D-glucarate <=> 2-Hydroxy-3-oxopropanoate + Pyruvate. 5-Dehydro-4-deoxy-D-glucarate <=> Pyruvate + 2-Hydroxy-3-oxopropanoate (R02754, EC 4.1.2.20). Catalysed by 2-dehydro-3-deoxyglucarate aldolase: GJR95_38510.
* 2-Hydroxy-3-oxopropanoate + Pyruvate <=> 2-Dehydro-3-deoxy-D-glucarate (R03277, EC 4.1.2.20). Catalysed by 2-dehydro-3-deoxyglucarate aldolase: GJR95_38510.
* D-Glucarate <=> 2-Dehydro-3-deoxy-D-glucarate. D-Glucarate <=> 2-Dehydro-3-deoxy-D-glucarate + H2O (R08056, EC 4.2.1.40). Catalysed by glucarate dehydratase: GJR95_03495, GJR95_26810.
* L-Lyxonate => 2-Dehydro-3-deoxy-L-arabinonate. L-Lyxonate <=> 2-Dehydro-3-deoxy-L-arabinonate + H2O (R12761, EC 4.2.1.176). Catalysed by L-lyxonate dehydratase: GJR95_35800.
* 2-Dehydro-3-deoxy-D-xylonate <=> 2,5-Dioxopentanoate. 2-Dehydro-3-deoxy-D-xylonate <=> 2,5-Dioxopentanoate + H2O (R09186, EC 4.2.1.141). Catalysed by 2-dehydro-3-deoxy-D-arabinonate dehydratase: GJR95_15630.
* L-Arabinonate <=> 2-Dehydro-3-deoxy-L-arabinonate. L-Arabinonate <=> 2-Dehydro-3-deoxy-L-arabinonate + H2O (R02522, EC 4.2.1.25). Catalysed by L-arabonate dehydrase: GJR95_07660.

This pathway is Ascorbate and aldarate metabolism - Spirosoma endbachense.
KEGG pathway senf00053
Class: Metabolism > Carbohydrate metabolism

Modules complete in this genome
* UDP-GlcA/GalA biosynthesis, UDP-Glc => UDP-GlcA => UDP-GalA (M00999)
